MapMan bin: Carbohydrate metabolism > sucrose metabolism > degradation > sucrose synthase
Species: Phyllostachys edulis
Database: MapMan bin assignment (PLAZA 5.0)
Identifier: 3.1.4.2
Parent bin: Carbohydrate metabolism > sucrose metabolism > degradation

Genes assigned to this bin (13):
PH02Gene46034, PH02Gene02657, PH02Gene47722, PH02Gene09591, PH02Gene27917, PH02Gene51127, PH02Gene47723, PH02Gene04423, PH02Gene10600, PH02Gene26491, PH02Gene29429, PH02Gene19719, PH02Gene48441
